Pathway: Glutathione metabolism - Nostoc punctiforme
KEGG pathway npu00480
Organism: Nostoc punctiforme (Prokaryotes > Bacteria > Cyanobacteriota > Nostoc)
Derived from the reference map by orthology, which does not show that the pathway is active here.
Class: Metabolism > Metabolism of other amino acids

Reactions
* gamma-L-Glutamyl-L-cysteine => Glutathione. ATP + gamma-L-Glutamyl-L-cysteine + Glycine <=> ADP + Orthophosphate + Glutathione (R00497, EC 6.3.2.3). Catalysed by glutathione synthase: Npun_F4803.
* 5-Oxoproline => L-Glutamate. ATP + 5-Oxoproline + 2 H2O <=> ADP + Orthophosphate + L-Glutamate (R00251, EC 3.5.2.9). Catalysed by 5-oxoprolinase (ATP-hydrolysing): Npun_R6523.
* NADPH + Glutathione disulfide => NADP+ + Glutathione. 2 Glutathione + NADP+ <=> Glutathione disulfide + NADPH + H+ (R00115, EC 1.8.1.7). Catalysed by glutathione reductase (NADPH): Npun_R0901, Npun_F0920.
* Glutathione => Glutathione disulfide. Hydrogen peroxide + 2 Glutathione <=> Glutathione disulfide + 2 H2O (R00274, EC 1.11.1.9). Catalysed by glutathione peroxidase: Npun_R4660.
* Glutathione => Cys-Gly + L-Glutamate. Glutathione + H2O <=> Cys-Gly + L-Glutamate (R00494, EC 3.4.19.13). Catalysed by gamma-glutamyltranspeptidase / glutathione hydrolase: Npun_F2660.
* Cys-Gly => Glycine + L-Cysteine. Cys-Gly + H2O <=> L-Cysteine + Glycine (R00899, EC 3.4.11.1, 3.4.11.2). Catalysed by leucyl aminopeptidase: Npun_F0097; aminopeptidase N: Npun_F2817.
* Glutathione + L-Amino acid => (5-L-Glutamyl)-L-amino acid + Cys-Gly. Glutathione + L-Amino acid <=> Cys-Gly + (5-L-Glutamyl)-L-amino acid (R01262, EC 2.3.2.2). Catalysed by gamma-glutamyltranspeptidase / glutathione hydrolase: Npun_F2660.
* RX + Glutathione => R-S-Glutathione. RX + Glutathione <=> Halide + R-S-Glutathione (R03522, EC 2.5.1.18). Catalysed by glutathione S-transferase: Npun_F3527, Npun_R1965, Npun_F2351, Npun_F4735, Npun_F6084, Npun_AR176, Npun_R5910, Npun_F2331, Npun_R4093, Npun_F6322, Npun_R2498, Npun_F5722.
* R-S-Glutathione => R-S-Cysteinylglycine + L-Glutamate. R-S-Glutathione + H2O <=> R-S-Cysteinylglycine + L-Glutamate (R03916, EC 2.3.2.2). Catalysed by gamma-glutamyltranspeptidase / glutathione hydrolase: Npun_F2660.
* R-S-Cysteinylglycine => S-Substituted L-cysteine + Glycine. R-S-Cysteinylglycine + H2O <=> S-Substituted L-cysteine + Glycine (R04951, EC 3.4.11.1, 3.4.11.2). Catalysed by leucyl aminopeptidase: Npun_F0097; aminopeptidase N: Npun_F2817.
* Glutathione <=> Cys-Gly + 5-Oxoproline (R11861, EC 4.3.2.7). Catalysed by glutathione-specific gamma-glutamylcyclotransferase: Npun_R3705.
* Glutathione => Glutathione disulfide. 2 Glutathione + ROOH <=> Glutathione disulfide + H2O + ROH (R12578, EC 1.11.1.27). Catalysed by glutathione-dependent peroxiredoxin: Npun_R4657.
* NADP+ => NADPH. Isocitrate + NADP+ <=> 2-Oxoglutarate + CO2 + NADPH + H+ (R00267, EC 1.1.1.42). Catalysed by isocitrate dehydrogenase: Npun_R5474.
* NADP+ => NADPH. 6-Phospho-D-gluconate + NADP+ <=> D-Ribulose 5-phosphate + CO2 + NADPH + H+ (R01528, EC 1.1.1.44). Catalysed by 6-phosphogluconate dehydrogenase: Npun_F2977, Npun_F3303, Npun_R6307.
* NADP+ => NADPH. beta-D-Glucose 6-phosphate + NADP+ <=> D-Glucono-1,5-lactone 6-phosphate + NADPH + H+ (R02736, EC 1.1.1.363, 1.1.1.49). Catalysed by glucose-6-phosphate 1-dehydrogenase: Npun_F2978, Npun_F4025, Npun_F3304.
